DNA damage response > nucleotide excision repair (NER) > global genome nucleotide excision repair (GG-NER)
Brassica napus, MapMan bin assignment (PLAZA 5.0)

Identifier: 14.6.1
Parent bin: DNA damage response > nucleotide excision repair (NER)
Child terms with annotated genes: DNA damage response > nucleotide excision repair (NER) > global genome nucleotide excision repair (GG-NER) > multifunctional centrin (CEN1/2) (4); DNA damage response > nucleotide excision repair (NER) > global genome nucleotide excision repair (GG-NER) > DNA repair protein (XPC) (2); DNA damage response > nucleotide excision repair (NER) > global genome nucleotide excision repair (GG-NER) > UV-damaged DNA-binding protein (UV-DDB) heterodimer (6)

DNA damage response > nucleotide excision repair (NER) > global genome nucleotide excision repair (GG-NER) > multifunctional centrin (CEN1/2) (4):
- A01p24180
- A01p01870
- C01p29890
- C01p02010

DNA damage response > nucleotide excision repair (NER) > global genome nucleotide excision repair (GG-NER) > DNA repair protein (XPC) (2):
- A02p03690
- C02p08510

DNA damage response > nucleotide excision repair (NER) > global genome nucleotide excision repair (GG-NER) > UV-damaged DNA-binding protein (UV-DDB) heterodimer (6):
A09p25340 C03p83520 C09p32340 A02p07550 C02p13110 A08p15280
